EMBL GEMs Acidisphaera rubrifaciens HS AP3: Citric Acid Cycle
Organism: Acidisphaera rubrifaciens HS AP3
10 reactions and 12 genes.
The model file names no subsystems; reactions are grouped by the subsystem or pathway that their identifiers have in BiGG, VMH, KEGG or MetaCyc, so a group may be only a fragment of its pathway.

1. Oxoglutarate dehydrogenase (dihydrolipoamide S-succinyltransferase) (AKGDb), EC 2.3.1.61
   CoA + S Succinyldihydrolipoamide => Succinyl-CoA + Dihydrolipoamide  (cytosol)
   Genes: WP_084623768.1

2. Succinyl-CoA synthetase (ADP-forming) (SUCOAS), EC 6.2.1.5
   ATP + CoA + Succinate <=> ADP + Phosphate + Succinyl-CoA  (cytosol)
   Genes: (WP_048859869.1 and WP_048859870.1) or (WP_048859869.1 and WP_048861661.1)

3. Fumarase (FUM), EC 4.2.1.2
   Fumarate + H2O <=> L-Malate  (cytosol)
   Genes: WP_048860656.1 or WP_048861914.1

4. Malate dehydrogenase (MDH), EC 1.1.1.37
   L-Malate + NAD+ <=> H+ + NADH + Oxaloacetate  (cytosol)
   Genes: WP_048859871.1 or WP_048862872.1

5. Citrate synthase (CS), EC 2.3.3.3
   Acetyl-CoA + H2O + Oxaloacetate => Citrate + CoA + H+  (cytosol)
   Genes: WP_048862517.1

6. Aconitase (ACONT), EC 4.2.1.3
   Citrate <=> Isocitrate  (cytosol)
   Genes: WP_048860885.1

7. Aconitase (half-reaction B, Isocitrate hydro-lyase) (ACONTb), EC 4.2.1.3
   Cis-Aconitate + H2O <=> Isocitrate  (cytosol)
   Genes: WP_048860885.1

8. Isocitrate dehydrogenase (NADP) (ICDHyr), EC 1.1.1.42
   Isocitrate + NADP+ <=> 2-Oxoglutarate + CO2 + NADPH  (cytosol)
   Genes: WP_048859864.1

9. Aconitase (half-reaction A, Citrate hydro-lyase) (ACONTa), EC 4.2.1.3
   Citrate <=> Cis-Aconitate + H2O  (cytosol)
   Genes: WP_048860885.1

10. Citrate lyase (CITL), EC 4.1.3.6
   Citrate => Acetate + Oxaloacetate  (cytosol)
   Genes: WP_084623676.1

Genes: WP_048860885.1, WP_084623768.1, WP_084623676.1, WP_048862517.1, WP_048860656.1, WP_048861914.1, WP_048859864.1, WP_048859871.1, WP_048862872.1, WP_048859869.1, WP_048859870.1, WP_048861661.1